Organism: Carica papaya
Source: MapMan bin assignment (PLAZA 5.0)

Invertase activities (8):
Cpa.g.sc104.108 Cpa.g.sc249.5 Cpa.g.sc29.123 Cpa.g.sc29.125 Cpa.g.sc3.313 Cpa.g.sc37.198 Cpa.g.sc66.27 Cpa.g.sc9.1

Synthase (5):
Cpa.g.c29609, Cpa.g.sc151.21, Cpa.g.sc178.35, Cpa.g.sc50.160, Cpa.g.sc82.65

Hexokinase (5):
Cpa.g.sc129.39, Cpa.g.sc25.21, Cpa.g.sc26.36, Cpa.g.sc78.23, Cpa.g.sc84.20

Fructose kinase (3):
Cpa.g.sc116.34, Cpa.g.sc21.231, Cpa.g.sc21.232

MapMan bin: Carbohydrate metabolism > sucrose metabolism > degradation
Identifier: 3.1.4
Parent bin: Carbohydrate metabolism > sucrose metabolism
Child terms with annotated genes: Carbohydrate metabolism > sucrose metabolism > degradation > invertase activities (8); Carbohydrate metabolism > sucrose metabolism > degradation > sucrose synthase (5); Carbohydrate metabolism > sucrose metabolism > degradation > hexokinase (5); Carbohydrate metabolism > sucrose metabolism > degradation > fructose kinase (3)
